Tyrosine, Tryptophan, and Phenylalanine Metabolism in Desulfovibrio magneticus RS 1
Subsystem of EMBL GEMs Desulfovibrio magneticus RS 1, a genome-scale metabolic model of Desulfovibrio magneticus RS 1. It holds 22 reactions and 29 genes.
The model file names no subsystems; reactions are grouped by the subsystem or pathway that their identifiers have in BiGG, VMH, KEGG or MetaCyc, so a group may be only a fragment of its pathway.

reaction | equation | compartment | EC | gene rule | PMID
3-deoxy-D-arabino-heptulosonate 7-phosphate synthetase | D-Erythrose 4-phosphate + H2O + Phosphoenolpyruvate → 2-Dehydro-3-deoxy-D-arabino-heptonate 7-phosphate + Phosphate | cytosol | 2.5.1.54 | - | -
3-dehydroquinate synthase | 2-Dehydro-3-deoxy-D-arabino-heptonate 7-phosphate → 3-Dehydroquinate + Phosphate | cytosol | 4.2.3.4 | WP_015861512.1 | -
3-dehydroquinate dehydratase, irreversible | 3-Dehydroquinate → 3-Dehydroshikimate + H2O | cytosol | 4.2.1.10 | WP_015861070.1 | -
Shikimate dehydrogenase | 3-Dehydroshikimate + H+ + Nicotinamide adenine dinucleotide phosphate - reduced ⇌ Nicotinamide adenine dinucleotide phosphate + Shikimate | cytosol | 1.1.1.282 | WP_012750301.1 | -
Shikimate kinase | ATP + Shikimate → ADP + H+ + Shikimate 5-phosphate | cytosol | 2.7.1.71 | WP_012750377.1 or WP_015861401.1 | -
3-phosphoshikimate 1-carboxyvinyltransferase | Phosphoenolpyruvate + Shikimate 5-phosphate ⇌ 5-O-(1-Carboxyvinyl)-3-phosphoshikimate + Phosphate | cytosol | 2.5.1.19 | WP_012750106.1 | -
Chorismate synthase | 5-O-(1-Carboxyvinyl)-3-phosphoshikimate → Chorismate + Phosphate | cytosol | 4.2.3.5 | WP_015862973.1 | -
Anthranilate synthase | Chorismate + L-Glutamine → Anthranilate + L-Glutamate + H+ + Pyruvate | cytosol | 4.1.3.27 | WP_043599901.1 or (WP_012750103.1 and WP_043599901.1) | -
Anthranilate phosphoribosyltransferase | Anthranilate + 5-Phospho-alpha-D-ribose 1-diphosphate → Diphosphate + N-(5-Phospho-D-ribosyl)anthranilate | cytosol | 2.4.2.18 | WP_012750101.1 or WP_043599901.1 | -
Phosphoribosylanthranilate isomerase (irreversible) | N-(5-Phospho-D-ribosyl)anthranilate → 1-(2-Carboxyphenylamino)-1-deoxy-D-ribulose 5-phosphate | cytosol | 5.3.1.24 | WP_012750099.1 | -
Indole-3-glycerol-phosphate synthase | 1-(2-Carboxyphenylamino)-1-deoxy-D-ribulose 5-phosphate + H+ → C'-(3-Indolyl)-glycerol 3-phosphate + CO2 + H2O | cytosol | 4.1.1.48 | WP_012750100.1 | -
Tryptophan synthase (indoleglycerol phosphate) | C'-(3-Indolyl)-glycerol 3-phosphate + L-Serine → Glyceraldehyde 3-phosphate + H2O + L-Tryptophan | cytosol | 4.2.1.20 | (WP_012750097.1 and WP_012750098.1) or (WP_012750097.1 and WP_043600387.1) | -
Tryptophan synthase (indoleglycerol phosphate) | C'-(3-Indolyl)-glycerol 3-phosphate → Glyceraldehyde 3-phosphate + Indole | cytosol | 4.2.1.20 | WP_012750097.1 | -
Tryptophan synthase (indole) | Indole + L-Serine → H2O + L-Tryptophan | cytosol | 4.2.1.20 | WP_012750098.1 or WP_043600387.1 | -
Phenylalanine transaminase | 2-Oxoglutarate + L-Phenylalanine ⇌ L-Glutamate + Phenylpyruvate | cytosol | 2.6.1.9 | WP_015860875.1 or WP_015861202.1 or WP_015861450.1 or WP_015861743.1 or WP_015862111.1 or WP_015862555.1 or WP_015863198.1 | -
Tyrosine transaminase | 2-Oxoglutarate + L-Tyrosine ⇌ 3-(4-Hydroxyphenyl)pyruvate + L-Glutamate | cytosol | 2.6.1.1, 2.6.1.5, 2.6.1.57 | WP_015860875.1 or WP_015861450.1 or WP_015861743.1 or WP_015862111.1 or WP_015862555.1 or WP_015863198.1 | -
Indolepyruvate ferredoxin oxidoreductase (hydroxyphenylpyvurate) | 3-(4-Hydroxyphenyl)pyruvate + Coenzyme A + Ferredoxin (oxidized form 4:2) ⇌ CO2 + H+ + 4 Hydroxyphenylacetyl CoA C29H42N7O18P3S + Ferredoxin (reduced form 4:2) | cytosol | - | (WP_015861332.1 and WP_015861333.1) or (WP_012750302.1 and WP_012750303.1 and WP_012750304.1 and WP_012750305.1) | -
Indolepyruvate ferredoxin oxidoreductase (phenylpyvurate) | Coenzyme A + Phenylpyruvate + Ferredoxin (oxidized form 4:2) ⇌ CO2 + H+ + Phenylacetyl-CoA + Ferredoxin (reduced form 4:2) | cytosol | - | (WP_015861332.1 and WP_015861333.1) or (WP_012750302.1 and WP_012750303.1 and WP_012750304.1 and WP_012750305.1) | -
Indolepyruvate ferredoxin oxidoreductase | Coenzyme A + Indolepyruvate + Ferredoxin (oxidized form 4:2) ⇌ CO2 + H+ + Ferredoxin (reduced form 4:2) + S-2-(indol-3-yl)acetyl-CoA | cytosol | - | (WP_015861332.1 and WP_015861333.1) or (WP_012750302.1 and WP_012750303.1 and WP_012750304.1 and WP_012750305.1) | -
Chorismate mutase | Chorismate → Prephenate | cytosol | 5.4.99.5 | WP_012750107.1 | -
Prephenate dehydratase | H+ + Prephenate → CO2 + H2O + Phenylpyruvate | cytosol | 4.2.1.91 | WP_012750107.1 | -
Indole 3 pyruvate decarboxylase | H+ + Indolepyruvate ⇌ CO2 + Indole 3 acetaldehyde | cytosol | 4.1.1.74 | - | -